Organism: Thalassobius vesicularis. Proteins placed by automatic annotation (unreviewed entries).

Sub-pathway: L-tryptophan from chorismate
Step 1 of 5: anthranilate synthase (EC 4.1.3.27). Genes: trpE (E7681_07160, A0A4V3UZ39)
  chorismate + L-glutamine = anthranilate + pyruvate + L-glutamate + H(+) [RHEA:21732]
Step 2 of 5: anthranilate phosphoribosyltransferase (EC 2.4.2.18). Genes: trpD (E7681_07140, A0A4S3MA84)
  N-(5-phospho-beta-D-ribosyl)anthranilate + diphosphate = 5-phospho-alpha-D-ribose 1-diphosphate + anthranilate [RHEA:11768]
Step 3 of 5: phosphoribosylanthranilate isomerase (EC 5.3.1.24). Genes: trpF (E7681_13990, A0A4S3M783)
  N-(5-phospho-beta-D-ribosyl)anthranilate = 1-(2-carboxyphenylamino)-1-deoxy-D-ribulose 5-phosphate [RHEA:21540]
Step 4 of 5: indole-3-glycerol-phosphate synthase (EC 4.1.1.48). Genes: trpC (E7681_07135, A0A4S3M9J1)
  1-(2-carboxyphenylamino)-1-deoxy-D-ribulose 5-phosphate + H(+) = (1S,2R)-1-C-(indol-3-yl)glycerol 3-phosphate + CO2 + H2O [RHEA:23476]
Step 5 of 5: tryptophan synthase (EC 4.2.1.20). Genes: trpA (E7681_14035, A0A4S3M828), trpB (E7681_13995, A0A4S3MA32)
  (1S,2R)-1-C-(indol-3-yl)glycerol 3-phosphate + L-serine = D-glyceraldehyde 3-phosphate + L-tryptophan + H2O [RHEA:10532]

Pathway: L-tryptophan biosynthesis (amino-acid biosynthesis) in Thalassobius vesicularis.
